Disease: GARG-MISHRA PROGEROID SYNDROME
Species: Mus musculus
Database: Rat Genome Database disease ontology annotations
Description: This disease is characterized by severe dwarfism, mandibular hypoplasia, microphthalmia, hyperopia, and partial lipodystrophy.
Identifier: DOID:9006943
Synonyms: GMPGS
Evidence codes: ISO sequence orthology

Genes annotated directly (1):
- Tomm7 (translocase of outer mitochondrial membrane 7): ISO from OMIM; ISO from ClinVar PMID:36282599
